Pathway: DNA replication - Janibacter cremeus
KEGG pathway jcr03030
Organism: Janibacter cremeus (Prokaryotes > Bacteria > Actinomycetota > Janibacter)
Derived from the reference map by orthology, which does not show that the pathway is active here.
Only part of this genome's gene assignments is listed here.
Class: Genetic Information Processing > Replication and repair

[Genes]
- ligA (O9K63_01015): NAD-dependent DNA ligase LigA [K01972; EC 6.5.1.2]
- dnaB (O9K63_11850): replicative DNA helicase [K02314; EC 5.6.2.3]
- dnaG (O9K63_06095): DNA primase [K02316; EC 2.7.7.101]
- polA (O9K63_05335): DNA polymerase I [K02335; EC 2.7.7.7]
- dnaN (O9K63_12400): DNA polymerase III subunit beta [K02338; EC 2.7.7.7]
- holA (O9K63_06300): DNA polymerase III subunit delta [K02340; EC 2.7.7.7]
- O9K63_09165: DNA polymerase III subunit delta' [K02341; EC 2.7.7.7]
- O9K63_03800: DEDD exonuclease domain-containing protein [K02342; EC 2.7.7.7]
- O9K63_11080: exonuclease domain-containing protein [K02342; EC 2.7.7.7]
- O9K63_09530: DNA polymerase III subunit gamma and tau [K02343; EC 2.7.7.7]
- O9K63_07800: ribonuclease HI [K03469; EC 3.1.26.4]
- O9K63_01430: ribonuclease HII [K03470; EC 3.1.26.4]
- O9K63_05945: reverse transcriptase-like protein [K22316; EC 3.1.26.4, 3.1.3.73]
